L-valine biosynthesis in Winogradskyella aurantia

Class: Amino-acid biosynthesis. Proteins placed by automatic annotation (unreviewed entries).

Sub-pathway: L-valine from pyruvate
Step 4 of 4: branched-chain-amino-acid transaminase (EC 2.6.1.42). Genes: CA834_09975 (A0A265URN0)
  L-isoleucine + 2-oxoglutarate = (S)-3-methyl-2-oxopentanoate + L-glutamate [RHEA:24801]
  L-leucine + 2-oxoglutarate = 4-methyl-2-oxopentanoate + L-glutamate [RHEA:18321]
  L-valine + 2-oxoglutarate = 3-methyl-2-oxobutanoate + L-glutamate [RHEA:24813]
Step 4 of 4: branched-chain-amino-acid transaminase (EC 2.6.1.42). Genes: CA834_12510 (A0A265UPG1)
  L-valine + 2-oxoglutarate = 3-methyl-2-oxobutanoate + L-glutamate [RHEA:24813]
  L-isoleucine + 2-oxoglutarate = (S)-3-methyl-2-oxopentanoate + L-glutamate [RHEA:24801]
  L-leucine + 2-oxoglutarate = 4-methyl-2-oxopentanoate + L-glutamate [RHEA:18321]
